L-proline degradation into L-glutamate in Lineolata rhizophorae

Class: Amino-acid degradation. Proteins placed by automatic annotation (unreviewed entries).

Sub-pathway: L-glutamate from L-proline
Step 2 of 2: L-glutamate gamma-semialdehyde dehydrogenase (EC 1.2.1.88). Genes: BDY21DRAFT_383885 (A0A6A6PBC7)
  L-glutamate 5-semialdehyde + NAD(+) + H2O = L-glutamate + NADH + 2 H(+) [RHEA:30235]
